FAD biosynthesis in Thiorhodovibrio frisius

Class: Cofactor biosynthesis. Proteins placed by automatic annotation (unreviewed entries).

Sub-pathway: FAD from FMN
Step 1 of 1: FAD synthase (EC 2.7.7.2); riboflavin kinase (EC 2.7.1.26). Genes: Thi970DRAFT_01552 (H8Z0W4)
  FMN + ATP + H(+) = FAD + diphosphate [RHEA:17237]
  riboflavin + ATP = FMN + ADP + H(+) [RHEA:14357]
